Pathway: Cholinergic synapse - Lutra lutra (Eurasian river otter)
KEGG pathway llv04725
Organism: Lutra lutra (Eurasian river otter) (Eukaryotes > Animals > Mammals > Carnivora)
Projected from a reference pathway through KEGG orthologs, so not all of it need apply to this organism.
Class: Organismal Systems > Nervous system

## Interactions and regulation (reference wiring, genes placed by orthology)
  Key: -> activation, -| inhibition, => induced expression, =| repressed expression, --- binding, -+- dissociation, ..> indirect effect, -/- lost interaction, ... state change.
  Calcium cation -> PRKCA/PRKCB/PRKCG
  Acetylcholine -> CHRM2; CHRM4; CHRNA7; CHRM1/CHRM3/CHRM5; CHRM5; CHRM3; CHRM1; CHRNA7 group (CHRNA7, CHRNA4, CHRNB2, CHRNA3, CHRNB4, CHRNA6)
  CHRM2 -> GNAI2 group (GNAI2, GNAI1, GNAI3, GNB1, GNB2, GNB3, GNB4, GNB5, GNG2, GNG3, GNG4, GNG5, GNG7, GNG8, GNG10, GNG11, GNG14, GNG12, GNG13, GNGT1, GNGT2, 125089264 [GNAO], 125091792 [GNG5], 125102919 [GNG5], 125108892 [GNG5], 125100232 [GNG12], 125102718 [GNG12])
  GNAI2 group -| CACNA1A/CACNA1B
  CHRM4 -> GNAI2 group
  CHRM1 -> GNA11/125083151 [GNAQ]
  GNA11/125083151 [GNAQ] -> PLCB2 group (PLCB2, PLCB1, PLCB4, PLCB3)
  PLCB2 group -> D-myo-Inositol 1,4,5-trisphosphate; Diacylglycerol
  Diacylglycerol -> PRKCA/PRKCB/PRKCG
  D-myo-Inositol 1,4,5-trisphosphate -> ITPR1/ITPR2/ITPR3
  CHRM3 -> GNA11/125083151 [GNAQ]
  CHRM5 -> GNA11/125083151 [GNAQ]
  GNAI2 group -> KCNJ3/KCNJ6; PIK3CG/PIK3R6/PIK3R5
  GNAI2 group -| ADCY1 group (ADCY1, ADCY2, ADCY3, ADCY4, ADCY5, ADCY6, ADCY7, ADCY8, ADCY9)
  PIK3CG/PIK3R6/PIK3R5 -> HRAS/KRAS/NRAS (indirect effect)
  HRAS/KRAS/NRAS -> MAP2K1 (indirect effect)
  MAP2K1 -> MAPK1/MAPK3 (phosphorylation)
  MAPK1/MAPK3 -> FOS
  ADCY1 group -> 3',5'-Cyclic AMP
  3',5'-Cyclic AMP -> PRKACA/PRKACB
  PRKACA/PRKACB -> Sodium cation/Calcium cation
  PRKACA/PRKACB -> ADCY1 group
  PRKACA/PRKACB -> MAPK1/MAPK3 (indirect effect)
  Sodium cation/Calcium cation -> CAMK2B group (CAMK2B, CAMK2G, CAMK2D, CAMK2A, CAMK4); FYN
  FYN -> PIK3CD group (PIK3CD, PIK3CA, PIK3CB, PIK3R2, PIK3R3, PIK3R1)
  PIK3CD group -> AKT3/AKT2/AKT1 (phosphorylation)
  AKT3/AKT2/AKT1 -> BCL2
  CAMK2B group -> MAPK1/MAPK3 (indirect effect)
  MAPK1/MAPK3 -> CREB1 group (CREB1, ATF4, CREB3L1, CREB3L2, CREB3, CREB3L4, CREB3L3, CREB5) (indirect effect)
  CHRNA7 group -> JAK2
  JAK2 -> PIK3CD group

## Genes
  CHAT (125085282): choline O-acetyltransferase [K00623; EC 2.3.1.6]
  PIK3CD (125096824): phosphatidylinositol 4,5-bisphosphate 3-kinase catalytic subunit delta isoform isoform X1 [K00922; EC 2.7.1.153]
  PIK3CA (125100627): phosphatidylinositol 4,5-bisphosphate 3-kinase catalytic subunit alpha isoform [K00922; EC 2.7.1.153]
  PIK3CB (125103868): phosphatidylinositol 4,5-bisphosphate 3-kinase catalytic subunit beta isoform [K00922; EC 2.7.1.153]
  ACHE (125090313): acetylcholinesterase [K01049; EC 3.1.1.7]
  BCL2 (125081686): apoptosis regulator Bcl-2 isoform X1 [K02161]
  PIK3R2 (125082268): phosphatidylinositol 3-kinase regulatory subunit beta [K02649]
  PIK3R3 (125097558): phosphatidylinositol 3-kinase regulatory subunit gamma [K02649]
  PIK3R1 (125099801): phosphatidylinositol 3-kinase regulatory subunit alpha isoform X1 [K02649]
  PRKCA (125087644): protein kinase C alpha type isoform X1 [K02677; EC 2.7.11.13]
  HRAS (125078621): GTPase HRas isoform X1 [K02833]
  CHRM1 (125079089): muscarinic acetylcholine receptor M1 [K04129]
  CHRM2 (125081169): muscarinic acetylcholine receptor M2 [K04130]
  CHRM3 (125085095): muscarinic acetylcholine receptor M3 [K04131]
  CHRM4 (125078317): muscarinic acetylcholine receptor M4 [K04132]
  CHRM5 (125105102): muscarinic acetylcholine receptor M5 [K04133]
  CACNA1A (125083811): voltage-dependent calcium channel P/Q type alpha-1A [K04344]
  PRKACA (125083608): cAMP-dependent protein kinase catalytic subunit alpha isoform X1 [K04345; EC 2.7.11.11]
  PRKACB (125097539): cAMP-dependent protein kinase catalytic subunit beta isoform X1 [K04345; EC 2.7.11.11]
  GNG14 (125084299): putative guanine nucleotide-binding protein G(I)/G(S)/G(O) subunit gamma-14 [K04347]
  GNG12 (125098222): guanine nucleotide-binding protein G(I)/G(S)/G(O) subunit gamma-12-like [K04347]
  125100232: guanine nucleotide-binding protein G(I)/G(S)/G(O) subunit gamma-12 [K04347]
  125102718: guanine nucleotide-binding protein G(I)/G(S)/G(O) subunit gamma-12-like [K04347]
  MAP2K1 (125105594): dual specificity mitogen-activated protein kinase kinase 1 isoform X1 [K04368; EC 2.7.12.2]
  MAPK1 (125081690): mitogen-activated protein kinase 1 [K04371; EC 2.7.11.24]
  MAPK3 (125090203): mitogen-activated protein kinase 3 [K04371; EC 2.7.11.24]
  ATF4 (125106338): cyclic AMP-dependent transcription factor ATF-4 [K04374]
  FOS (125105343): protein c-Fos [K04379]
  JAK2 (125083905): tyrosine-protein kinase JAK2 [K04447; EC 2.7.10.2]
  AKT3 (125086439): RAC-gamma serine/threonine-protein kinase isoform X1 [K04456; EC 2.7.11.1]
  AKT2 (125089561): RAC-beta serine/threonine-protein kinase isoform X1 [K04456; EC 2.7.11.1]
  AKT1 (125104283): RAC-alpha serine/threonine-protein kinase [K04456; EC 2.7.11.1]
  CAMK2B (125080735): calcium/calmodulin-dependent protein kinase type II subunit beta isoform X1 [K04515; EC 2.7.11.17]
  CAMK2G (125084354): calcium/calmodulin-dependent protein kinase type II subunit gamma isoform X1 [K04515; EC 2.7.11.17]
  CAMK2D (125093303): calcium/calmodulin-dependent protein kinase type II subunit delta isoform X1 [K04515; EC 2.7.11.17]
  CAMK2A (125100120): calcium/calmodulin-dependent protein kinase type II subunit alpha isoform X1 [K04515; EC 2.7.11.17]
  125089264: guanine nucleotide-binding protein G(o) subunit alpha [K04534]
  GNB1 (125097029): guanine nucleotide-binding protein G(I)/G(S)/G(T) subunit beta-1 [K04536]
  GNB2 (125090700): guanine nucleotide-binding protein G(I)/G(S)/G(T) subunit beta-2 [K04537]
  GNB4 (125100670): guanine nucleotide-binding protein subunit beta-4 [K04538]
  GNB5 (125104139): guanine nucleotide-binding protein subunit beta-5 isoform X1 [K04539]
  GNG3 (125078812): guanine nucleotide-binding protein G(I)/G(S)/G(O) subunit gamma-3 [K04540]
  GNG4 (125084842): guanine nucleotide-binding protein G(I)/G(S)/G(O) subunit gamma-4 [K04541]
  125091792: guanine nucleotide-binding protein G(I)/G(S)/G(O) subunit gamma-5 [K04542]
  GNG5 (125096974): guanine nucleotide-binding protein G(I)/G(S)/G(O) subunit gamma-5 [K04542]
  125102919: guanine nucleotide-binding protein G(I)/G(S)/G(O) subunit gamma-5 [K04542]
  125108892: guanine nucleotide-binding protein G(I)/G(S)/G(O) subunit gamma-5 [K04542]
  GNG7 (125087151): guanine nucleotide-binding protein G(I)/G(S)/G(O) subunit gamma-7 [K04543]
  GNG8 (125090017): guanine nucleotide-binding protein G(I)/G(S)/G(O) subunit gamma-8 [K04544]
  GNG10 (125083123): guanine nucleotide-binding protein G(I)/G(S)/G(O) subunit gamma-10 [K04545]
  GNG11 (125081153): guanine nucleotide-binding protein G(I)/G(S)/G(O) subunit gamma-11 [K04546]
  GNG13 (125090746): guanine nucleotide-binding protein G(I)/G(S)/G(O) subunit gamma-13 [K04547]
  GNGT1 (125081152): guanine nucleotide-binding protein G(T) subunit gamma-T1 [K04548]
  GNGT2 (125086931): guanine nucleotide-binding protein G(I)/G(S)/G(O) subunit gamma-T2 [K04549]
  GNAI2 (125079775): guanine nucleotide-binding protein G(i) subunit alpha-2 [K04630]
  GNAI1 (125081463): guanine nucleotide-binding protein G(i) subunit alpha-1 [K04630]
  GNAI3 (125097631): guanine nucleotide-binding protein G(i) subunit alpha-3 [K04630]
  125083151: guanine nucleotide-binding protein G(q) subunit alpha [K04634]
  GNA11 (125087086): guanine nucleotide-binding protein subunit alpha-11 [K04635]
  CHRNA3 (125104956): nicotinic acetylcholine receptor alpha-3 [K04805]
  CHRNA4 (125110003): nicotinic acetylcholine receptor alpha-4 [K04806]
  CHRNA6 (125092804): nicotinic acetylcholine receptor alpha-6 [K04808]
  CHRNA7 (125105622): nicotinic acetylcholine receptor alpha-7 [K04809]
  CHRNB2 (125086093): nicotinic acetylcholine receptor beta-2 [K04813]
  CHRNB4 (125105516): nicotinic acetylcholine receptor beta-4 [K04815]
  CACNA1B (125083483): voltage-dependent calcium channel N type alpha-1B [K04849]
  CACNA1C (125107204): voltage-dependent calcium channel L type alpha-1C [K04850]
  CACNA1D (125078710): voltage-dependent calcium channel L type alpha-1D [K04851]
  CACNA1F (125091668): voltage-dependent calcium channel L type alpha-1F [K04853]
  CACNA1S (125086002): voltage-dependent calcium channel L type alpha-1S [K04857]
  KCNQ1 (125110223): potassium voltage-gated channel KQT-like subfamily member 1 [K04926]
  KCNQ2 (125108417): potassium voltage-gated channel KQT-like subfamily member 2 [K04927]
  KCNQ3 (125098964): potassium voltage-gated channel KQT-like subfamily member 3 [K04928]
  KCNQ4 (125098303): potassium voltage-gated channel KQT-like subfamily member 4 [K04929]
  KCNQ5 (125101720): potassium voltage-gated channel KQT-like subfamily member 5 [K04930]
  ITPR1 (125109360): inositol 1,4,5-trisphosphate receptor type 1 isoform X1 [K04958]
  ITPR2 (125107116): inositol 1,4,5-triphosphate receptor type 2 [K04959]
  ITPR3 (125103123): inositol 1,4,5-trisphosphate receptor type 3 isoform X1 [K04960]
  KCNJ2 (125087022): potassium inwardly-rectifying channel subfamily J member 2 [K04996]
  KCNJ3 (125095746): potassium inwardly-rectifying channel subfamily J member 3 [K04997]
  KCNJ6 (125094348): potassium inwardly-rectifying channel subfamily J member 6 [K05000]
  125085088: inward rectifier potassium channel 18-like [K05005]
  KCNJ12 (125086967): ATP-sensitive inward rectifier potassium channel 12 isoform X1 [K05005]
  KCNJ14 (125089202): potassium inwardly-rectifying channel subfamily J member 14 [K05007]
  FYN (125103208): tyrosine-protein kinase Fyn isoform X1 [K05703; EC 2.7.10.2]
  PLCB2 (125105190): 1-phosphatidylinositol 4,5-bisphosphate phosphodiesterase beta-2 isoform X1 [K05858; EC 3.1.4.11]
  PLCB1 (125108695): LOW QUALITY PROTEIN: 1-phosphatidylinositol 4,5-bisphosphate phosphodiesterase beta-1-like [K05858; EC 3.1.4.11]
  PLCB4 (125108926): 1-phosphatidylinositol 4,5-bisphosphate phosphodiesterase beta-4 isoform X1 [K05858; EC 3.1.4.11]
  PLCB3 (125110237): 1-phosphatidylinositol 4,5-bisphosphate phosphodiesterase beta-3 [K05858; EC 3.1.4.11]
  CAMK4 (125099686): calcium/calmodulin-dependent protein kinase type IV isoform X1 [K05869; EC 2.7.11.17]
  CREB1 (125095039): cyclic AMP-responsive element-binding protein 1 isoform X1 [K05870]
  GNB3 (125106051): guanine nucleotide-binding protein G(I)/G(S)/G(T) subunit beta-3 [K07825]
  GNG2 (125104715): guanine nucleotide-binding protein G(I)/G(S)/G(O) subunit gamma-2 isoform X1 [K07826]
  KRAS (125106241): GTPase KRas isoform X1 [K07827]
  NRAS (125098043): GTPase NRas [K07828]
  ADCY1 (125081029): adenylate cyclase type 1 isoform X1 [K08041; EC 4.6.1.1]
  ADCY2 (125099871): adenylate cyclase type 2 [K08042; EC 4.6.1.1]
  ADCY3 (125108687): adenylate cyclase type 3 isoform X1 [K08043; EC 4.6.1.1]
  ADCY4 (125104720): adenylate cyclase type 4 isoform X1 [K08044; EC 4.6.1.1]
  ADCY5 (125103305): adenylate cyclase type 5 [K08045; EC 4.6.1.1]
  ADCY6 (125106490): adenylate cyclase type 6 [K08046; EC 4.6.1.1]
  ADCY7 (125088705): adenylate cyclase type 7 isoform X1 [K08047; EC 4.6.1.1]
  ADCY8 (125098951): adenylate cyclase type 8 isoform X1 [K08048; EC 4.6.1.1]
  ADCY9 (125091072): adenylate cyclase type 9 [K08049; EC 4.6.1.1]
  CREB5 (125080867): cyclic AMP-responsive element-binding protein 5 isoform X1 [K09047]
  CREB3L1 (125079521): cyclic AMP-responsive element-binding protein 3-like protein 1 isoform X1 [K09048]
  CREB3L2 (125080714): cyclic AMP-responsive element-binding protein 3-like protein 2 [K09048]
  CREB3 (125083953): cyclic AMP-responsive element-binding protein 3-like [K09048]
  CREB3L4 (125085653): cyclic AMP-responsive element-binding protein 3-like protein 4 [K09048]
  CREB3L3 (125086626): cyclic AMP-responsive element-binding protein 3-like protein 3 isoform X1 [K09048]
  SLC5A7 (125110080): high affinity choline transporter 1 [K14387]
  SLC18A3 (125084790): vesicular acetylcholine transporter [K14636]
  PRKCB (125090366): protein kinase C beta type [K19662; EC 2.7.11.13]
  PRKCG (125089171): protein kinase C gamma type [K19663; EC 2.7.11.13]
  PIK3CG (125080755): phosphatidylinositol 4,5-bisphosphate 3-kinase catalytic subunit gamma isoform [K21289; EC 2.7.1.153]
  PIK3R6 (125087442): phosphoinositide 3-kinase regulatory subunit 6-like isoform X1 [K21290]
  PIK3R5 (125087583): phosphoinositide 3-kinase regulatory subunit 5 isoform X1 [K21290]
